# Tryptophan metabolism - Ahrensia marina
KEGG pathway amax00380
Organism: Ahrensia marina (Prokaryotes > Bacteria > Alphaproteobacteria > Ahrensia)
The steps and any description are KEGG's general ones. This genome's genes are matched to them by orthology.
Class: Metabolism > Amino acid metabolism

## Reactions
- 3-Hydroxy-L-kynurenine => 3-Hydroxyanthranilate. 3-Hydroxy-L-kynurenine + H2O <=> 3-Hydroxyanthranilate + L-Alanine (R02668, EC 3.7.1.3). Catalysed by kynureninase: kynU (ABWH92_08525).
- 3-Hydroxyanthranilate => 2-Amino-3-carboxymuconate semialdehyde. 3-Hydroxyanthranilate + Oxygen <=> 2-Amino-3-carboxymuconate semialdehyde (R02665, EC 1.13.11.6). Catalysed by 3-hydroxyanthranilate 3,4-dioxygenase: ABWH92_08500.
- L-Tryptophan => Indole. L-Tryptophan + H2O <=> Indole + Pyruvate + Ammonia (R00673, EC 4.1.99.1). Catalysed by tryptophanase: ABWH92_05395.
- 3-Hydroxyanthranilate => Cinnavalininate. 2 3-Hydroxyanthranilate + 4 Oxygen <=> Cinnavalininate + 2 Superoxide + 2 Hydrogen peroxide + 2 H+ (R02670, EC 1.11.1.21). Catalysed by catalase-peroxidase: katG (ABWH92_16170).
- (Indol-3-yl)acetamide => Indole-3-acetate. (Indol-3-yl)acetamide + H2O <=> Indole-3-acetate + Ammonia (R03096, EC 3.5.1.4). Catalysed by amidase: ABWH92_09180, ABWH92_17695.
- L-Formylkynurenine => Formylanthranilate. L-Formylkynurenine + H2O <=> Formylanthranilate + L-Alanine (R03936, EC 3.7.1.3). Catalysed by kynureninase: kynU.
- L-Kynurenine => Anthranilate. L-Kynurenine + H2O <=> Anthranilate + L-Alanine (R00987, EC 3.7.1.3). Catalysed by kynureninase: kynU.
- 2-Oxoadipate => Glutaryl-CoA. 2-Oxoadipate + CoA + NAD+ <=> Glutaryl-CoA + CO2 + NADH + H+ (R01933, EC 1.2.1.-). Catalysed by dihydrolipoyl dehydrogenase: lpdA (ABWH92_07000), lpdA (ABWH92_13605); 2-oxoglutarate dehydrogenase E2 component (dihydrolipoamide succinyltransferase): odhB (ABWH92_07010).
- Glutaryl-CoA => Crotonoyl-CoA. Glutaryl-CoA + Electron-transferring flavoprotein <=> Crotonoyl-CoA + Reduced electron-transferring flavoprotein + CO2 (R02488, EC 1.3.8.6). Catalysed by glutaryl-CoA dehydrogenase: ABWH92_17975.
- Crotonoyl-CoA => (S)-3-Hydroxybutanoyl-CoA. (S)-3-Hydroxybutanoyl-CoA <=> Crotonoyl-CoA + H2O (R03026, EC 4.2.1.17). Catalysed by enoyl-CoA hydratase: ABWH92_03420.
- Acetoacetyl-CoA => Acetyl-CoA. 2 Acetyl-CoA <=> CoA + Acetoacetyl-CoA (R00238, EC 2.3.1.9). Catalysed by acetyl-CoA C-acetyltransferase: ABWH92_04820.
